Cation-coupled Chloride cotransporters

Organism: Xenopus tropicalis
Source: Reactome R-XTR-426117; GO: chloride transmembrane transport (GO:1902476)

Inferred computationally, by protein orthology, from the curated human pathway; names of forms and residue numbers follow that pathway's proteins.

Part of: SLC-mediated transport of inorganic anions

Evidence (PubMed): 15788703, 12739168

Steps (the source gives no order):

Step 1. Na+, K+/2Cl- cotransport
Equation: 2 Cl- [extracellular region] + Na+ [extracellular region] + K+ [extracellular region] -> 2 Cl- [cytosol] + K+ [cytosol] + Na+ [cytosol]
Enzyme or catalyst: SLC12A1,2 [plasma membrane], sodium:potassium:chloride symporter activity
Where:
  SLC12A1,2 = any of SLC12A1, SLC12A2
Evidence (PubMed): 7629105, 8640224

Step 2. K+/Cl- cotransport
Equation: Cl- [cytosol] + K+ [cytosol] -> Cl- [extracellular region] + K+ [extracellular region]
Enzyme or catalyst: SLC12A4,5,6,7 [plasma membrane], potassium:chloride symporter activity
Where:
  SLC12A4,5,6,7 = any of SLC12A4, SLC12A6
Evidence (PubMed): 10600773, 12106695, 8663127, 12368912, 10347194

Step 3. SLC12A3 binds SLC12A3 inhibitors
Equation: SLC12A3 inhibitors [extracellular region] + slc12a3 [plasma membrane] -> SLC12A3:SLC12A3 inhibitors [plasma membrane]
Where:
  SLC12A3 inhibitors = any of chlorothiazide, hydrochlorothiazide, metolazone, bendroflumethiazide, benzthiazide, polythiazide, trichlormethiazide, quinethazone
  chlorothiazide = chlorothiazide [Guide to Pharmacology:4835]
  hydrochlorothiazide = hydrochlorothiazide [Guide to Pharmacology:4836]
  metolazone = metolazone [Guide to Pharmacology:4838]
  bendroflumethiazide = bendroflumethiazide [Guide to Pharmacology:7122]
  benzthiazide = benzthiazide [Guide to Pharmacology:7125]
  polythiazide = polythiazide [Guide to Pharmacology:7274]
  trichlormethiazide = trichlormethiazide [Guide to Pharmacology:7314]
  quinethazone = quinethazone [Guide to Pharmacology:7289]
  SLC12A3:SLC12A3 inhibitors = complex of SLC12A3 inhibitors, slc12a3
Evidence (PubMed): 29667175, 20528637, 13785791

Step 4. Na+/Cl- cotransport
Equation: Cl- [extracellular region] + Na+ [extracellular region] -> Cl- [cytosol] + Na+ [cytosol]
Enzyme or catalyst: slc12a3 [plasma membrane], sodium:chloride symporter activity
Evidence (PubMed): 8812482, 8528245

Genes (5): slc12a1, slc12a2, slc12a3, slc12a4, slc12a6